# Cell cycle organisation > cytokinesis > phragmoplast microtubule organization > phragmoplast integrity regulator (Kinesin-12)

Organism: Solanum lycopersicum
Source: MapMan bin assignment (PLAZA 5.0)

Genes assigned to this bin (3):
- LOC101264472 (kinesin-like protein KIN-12D)
- Solyc01g057320.3
- Solyc11g071730.3

Identifier: 13.4.3.7
Parent bin: Cell cycle organisation > cytokinesis > phragmoplast microtubule organization
